L-serine biosynthesis in Ferrimonas sediminicola

Class: Amino-acid biosynthesis. Proteins placed by automatic annotation (unreviewed entries).

Sub-pathway: L-serine from 3-phospho-D-glycerate
Step 1 of 3: phosphoglycerate dehydrogenase (EC 1.1.1.95); 2-oxoglutarate reductase (EC 1.1.1.399). Genes: serA (FCL40_10935, A0A4U1BEA5)
  (2R)-3-phosphoglycerate + NAD(+) = 3-phosphooxypyruvate + NADH + H(+) [RHEA:12641]
  (R)-2-hydroxyglutarate + NAD(+) = 2-oxoglutarate + NADH + H(+) [RHEA:49612]
Step 2 of 3: phosphoserine transaminase (EC 2.6.1.52). Genes: serC (FCL40_04325, A0A4U1BH80)
  O-phospho-L-serine + 2-oxoglutarate = 3-phosphooxypyruvate + L-glutamate [RHEA:14329]
  4-(phosphooxy)-L-threonine + 2-oxoglutarate = (R)-3-hydroxy-2-oxo-4-phosphooxybutanoate + L-glutamate [RHEA:16573]
Step 3 of 3: phosphoserine phosphatase (EC 3.1.3.3). Genes: serB (FCL40_07950, A0A4U1BDZ6)
  O-phospho-D-serine + H2O = D-serine + phosphate [RHEA:24873]
  O-phospho-L-serine + H2O = L-serine + phosphate [RHEA:21208]
